Organism: Marchantia polymorpha
Source: MapMan bin assignment (MapMan store resource 538)

Genes assigned to this bin (2):
- mapoly0011s0177
- mapoly0161s0013

MapMan bin: Nucleotide metabolism > purines > extracellular ATP > adenosine proton symporter (ENT3)
Identifier: 6.1.6.3
Parent bin: Nucleotide metabolism > purines > extracellular ATP
